Ascorbate and aldarate metabolism - Turneriella parva
KEGG pathway tpx00053
Organism: Turneriella parva (Prokaryotes > Bacteria > Spirochaetota > Turneriella)
Projected from a reference pathway through KEGG orthologs, so not all of it need apply to this organism.
Class: Metabolism > Carbohydrate metabolism

## Reactions
- UDP-glucose => UDP-glucuronate. UDP-glucose + H2O + 2 NAD+ <=> UDP-glucuronate + 2 NADH + 2 H+ (R00286, EC 1.1.1.22). Catalysed by UDPglucose 6-dehydrogenase: Turpa_0304.
- D-Glucuronolactone <=> D-Glucarate. D-Glucuronolactone + NAD+ + 2 H2O <=> D-Glucarate + NADH + H+ (R02957, EC 1.2.1.3). Catalysed by aldehyde dehydrogenase (NAD+): Turpa_0510, Turpa_2928.
- 2,5-Dioxopentanoate <=> 2-Oxoglutarate. 2,5-Dioxopentanoate + NADP+ + H2O <=> 2-Oxoglutarate + NADPH + H+ (R00264, EC 1.2.1.3). Catalysed by aldehyde dehydrogenase (NAD+): Turpa_0510, Turpa_2928.
